Pathway: Histidine metabolism - Oricola thermophila
KEGG pathway orm00340
Organism: Oricola thermophila (Prokaryotes > Bacteria > Alphaproteobacteria > Oricola)
Derived from the reference map by orthology, which does not show that the pathway is active here.
Class: Metabolism > Amino acid metabolism

[Histidine biosynthesis, PRPP => histidine (module M00026, complete in this genome)]
(1) 5-Phospho-alpha-D-ribose 1-diphosphate <=> 1-(5-Phospho-D-ribosyl)-ATP. 1-(5-Phospho-D-ribosyl)-ATP + Diphosphate <=> ATP + 5-Phospho-alpha-D-ribose 1-diphosphate (R01071, EC 2.4.2.17). Catalysed by ATP phosphoribosyltransferase: HTY61_12595; ATP phosphoribosyltransferase regulatory subunit: HTY61_12590.
(2) 1-(5-Phospho-D-ribosyl)-ATP => Phosphoribosyl-AMP. 1-(5-Phospho-D-ribosyl)-ATP + H2O <=> Phosphoribosyl-AMP + Diphosphate (R04035, EC 3.6.1.31). Catalysed by phosphoribosyl-ATP pyrophosphohydrolase: HTY61_15820.
(3) Phosphoribosyl-AMP => 5-(5-Phospho-D-ribosylaminoformimino)-1-(5-phosphoribosyl)-imidazole-4-carboxamide. Phosphoribosyl-AMP + H2O <=> 5-(5-Phospho-D-ribosylaminoformimino)-1-(5-phosphoribosyl)-imidazole-4-carboxamide (R04037, EC 3.5.4.19). Catalysed by phosphoribosyl-AMP cyclohydrolase: hisI (HTY61_06210).
(4) 5-(5-Phospho-D-ribosylaminoformimino)-1-(5-phosphoribosyl)-imidazole-4-carboxamide <=> N-(5'-Phospho-D-1'-ribulosylformimino)-5-amino-1-(5''-phospho-D-ribosyl)-4-imidazolecarboxamide (R04640, EC 5.3.1.16). Catalysed by phosphoribosylformimino-5-aminoimidazole carboxamide ribotide isomerase: hisA (HTY61_15830).
(5) N-(5'-Phospho-D-1'-ribulosylformimino)-5-amino-1-(5''-phospho-D-ribosyl)-4-imidazolecarboxamide => D-erythro-1-(Imidazol-4-yl)glycerol 3-phosphate. N-(5'-Phospho-D-1'-ribulosylformimino)-5-amino-1-(5''-phospho-D-ribosyl)-4-imidazolecarboxamide + L-Glutamine <=> D-erythro-1-(Imidazol-4-yl)glycerol 3-phosphate + 1-(5'-Phosphoribosyl)-5-amino-4-imidazolecarboxamide + L-Glutamate (R04558, EC 4.3.2.10). Catalysed by imidazole glycerol-phosphate synthase subunit HisF: hisF (HTY61_15825); imidazole glycerol-phosphate synthase subunit HisH: hisH (HTY61_15835).
(6) D-erythro-1-(Imidazol-4-yl)glycerol 3-phosphate => 3-(Imidazol-4-yl)-2-oxopropyl phosphate. D-erythro-1-(Imidazol-4-yl)glycerol 3-phosphate <=> 3-(Imidazol-4-yl)-2-oxopropyl phosphate + H2O (R03457, EC 4.2.1.19). Catalysed by imidazoleglycerol-phosphate dehydratase: hisB (HTY61_15845).
(7) 3-(Imidazol-4-yl)-2-oxopropyl phosphate <=> L-Histidinol phosphate. L-Histidinol phosphate + 2-Oxoglutarate <=> 3-(Imidazol-4-yl)-2-oxopropyl phosphate + L-Glutamate (R03243, EC 2.6.1.9). Catalysed by histidinol-phosphate aminotransferase: HTY61_09030, HTY61_17610.
(8) L-Histidinol phosphate => L-Histidinol. L-Histidinol phosphate + H2O <=> L-Histidinol + Orthophosphate (R03013, EC 3.1.3.15). Catalysed by histidinol-phosphatase: hisN (HTY61_18835).
(9) L-Histidinol => L-Histidinal. L-Histidinol + NAD+ <=> L-Histidinal + NADH + H+ (R03012, EC 1.1.1.23). Catalysed by histidinol dehydrogenase: hisD (HTY61_01260).
(10) L-Histidinal => L-Histidine. L-Histidinal + H2O + NAD+ <=> L-Histidine + NADH + H+ (R01163, EC 1.1.1.23). Catalysed by histidinol dehydrogenase: hisD.

[Further reactions]
* Imidazole-4-acetaldehyde => Imidazole-4-acetate. Imidazole-4-acetaldehyde + NAD+ + H2O <=> Imidazole-4-acetate + NADH + H+ (R04065, EC 1.2.1.3). Catalysed by aldehyde dehydrogenase (NAD+): HTY61_05285, HTY61_07475, HTY61_08405, HTY61_12915, HTY61_14255.

[Compounds on the reference map, across all species]
L-Glutamate; 2-Oxoglutarate; L-Aspartate; 5-Phospho-alpha-D-ribose 1-diphosphate; L-Histidine; Carnosine; Histamine; N-Formimino-L-glutamate; Urocanate; L-Histidinol; N-Formyl-L-aspartate; N-Formyl-L-glutamate; L-Histidinol phosphate; N(pi)-Methyl-L-histidine; beta-Alanyl-N(pi)-methyl-L-histidine; 3-(Imidazol-4-yl)-2-oxopropyl phosphate; L-Histidinal; 1-(5-Phospho-D-ribosyl)-ATP; Phosphoribosyl-AMP; Imidazole-4-acetate; Imidazol-5-yl-pyruvate; N-Formimino-L-aspartate; 4-Imidazolone-5-propanoate; 1-(5-Phosphoribosyl)imidazole-4-acetate; D-erythro-1-(Imidazol-4-yl)glycerol 3-phosphate; 1-(5'-Phosphoribosyl)-5-amino-4-imidazolecarboxamide; 5-(5-Phospho-D-ribosylaminoformimino)-1-(5-phosphoribosyl)-imidazole-4-carboxamide; N-(5'-Phospho-D-1'-ribulosylformimino)-5-amino-1-(5''-phospho-D-ribosyl)-4-imidazolecarboxamide; N-Methylhistamine; Imidazole-4-acetaldehyde; (1-Ribosylimidazole)-4-acetate; 4-Imidazolone-5-acetate; 4-(beta-Acetylaminoethyl)imidazole; Hydantoin-5-propionate; Imidazole lactate; Ergothioneine; Thiourocanic acid; 4-Oxoglutaramate; Hercynine; Methylimidazole acetaldehyde; Methylimidazoleacetic acid; N-Carbamyl-L-glutamate; Isoglutamine; Formylisoglutamine; Dihydrourocanate; S-(Hercyn-2-yl)-L-cysteine S-oxide; gamma-L-Glutamyl-S-(hercyn-2-yl)-L-cysteine S-oxide

[Modules complete in this genome]
* Histidine biosynthesis, PRPP => histidine (M00026)

[Related pathways]
* Pentose phosphate pathway; Purine metabolism; Alanine, aspartate and glutamate metabolism
